DUMP biosynthesis in Bordetella genomosp. 9

Class: Pyrimidine metabolism. Proteins placed by automatic annotation (unreviewed entries).

Sub-pathway: dUMP from dCTP (dUTP route)
Step 1 of 2: dCTP deaminase (EC 3.5.4.13). Genes: dcd (CAL13_02365, A0A1W6YW09), dcd (CAL26_01940, A0A261RM48)
  dCTP + H2O + H(+) = dUTP + NH4(+) [RHEA:22680]
Step 2 of 2: dUTP diphosphatase (EC 3.6.1.23). Genes: dut (CAL13_08550, A0A1W6Z080), dut (CAL26_17015, A0A261R2Q5)
  dUTP + H2O = dUMP + diphosphate + H(+) [RHEA:10248]
